Organism: Aphanomyces stellatus. Proteins placed by automatic annotation (unreviewed entries).

Sub-pathway: L-cysteine from L-homocysteine and L-serine
Step 1 of 2: cystathionine beta-synthase (EC 4.2.1.22). Genes: Aste57867_1292 (ASTE57867_1292, A0A485K4S9), Aste57867_10980 (ASTE57867_10980, A0A485KRS3)
  L-homocysteine + L-serine = L,L-cystathionine + H2O [RHEA:10112]

Pathway: L-cysteine biosynthesis (amino-acid biosynthesis) in Aphanomyces stellatus.
